Pathway: Mycolic acid biosynthesis - Halotalea alkalilenta
KEGG pathway haa00074
Organism: Halotalea alkalilenta (Prokaryotes > Bacteria > other Gammaproteobacteria > Halotalea)
Projected from a reference pathway through KEGG orthologs, so not all of it need apply to this organism.
Only part of this genome's gene assignments is listed here.
Class: Metabolism > Lipid metabolism

Reactions
  Malonyl-CoA + Acyl-carrier protein => Malonyl-[acyl-carrier protein]. Malonyl-CoA + Acyl-carrier protein <=> CoA + Malonyl-[acyl-carrier protein] (R01626, EC 2.3.1.39). Catalysed by [acyl-carrier-protein] S-malonyltransferase: A5892_11180.
  Apo-[acyl-carrier protein] => Acyl-carrier protein. CoA + Apo-[acyl-carrier protein] <=> Adenosine 3',5'-bisphosphate + Acyl-carrier protein (R01625, EC 2.7.8.7). Catalysed by enterobactin synthetase component D / holo-[acyl-carrier protein] synthase: A5892_14465.
